# RNA processing > RNA surveillance > mRNA deadenylation-dependent decay > mRNA decapping complex > hydrolase component DCP2

Organism: Allium sativum
Source: MapMan bin assignment (PLAZA 5.0)

Genes assigned to this bin (2):
- Asa6G02851
- Asa8G00613

Identifier: 16.4.2.2.2
Parent bin: RNA processing > RNA surveillance > mRNA deadenylation-dependent decay > mRNA decapping complex
